A KEGG organism pathway
Organism: Acinetobacter pseudolwoffii XMC5X702 (Prokaryotes > Bacteria > other Gammaproteobacteria > Moraxellales)
The steps and any description are KEGG's general ones. This genome's genes are matched to them by orthology.
Only part of this genome's gene assignments is listed here.

Genes
* cysE (LDO52_08395): serine O-acetyltransferase [K00640; EC 2.3.1.30]

Name of this pathway: Exopolysaccharide biosynthesis - Acinetobacter pseudolwoffii XMC5X702
KEGG pathway apse00543
Class: Metabolism > Glycan biosynthesis and metabolism
